Pathway: Lysine biosynthesis - Ferrigenium kumadai
KEGG pathway fku00300
Organism: Ferrigenium kumadai (Prokaryotes > Bacteria > Betaproteobacteria > Ferrigenium)
Derived from the reference map by orthology, which does not show that the pathway is active here.
Class: Metabolism > Amino acid metabolism

## Lysine biosynthesis, succinyl-DAP pathway, aspartate => lysine (module M00016, complete in this genome)
1) L-Aspartate => 4-Phospho-L-aspartate. ATP + L-Aspartate <=> ADP + 4-Phospho-L-aspartate (R00480, EC 2.7.2.4). Catalysed by aspartate kinase: FGKAn22_10370.
2) 4-Phospho-L-aspartate => L-Aspartate 4-semialdehyde. L-Aspartate 4-semialdehyde + Orthophosphate + NADP+ <=> 4-Phospho-L-aspartate + NADPH + H+ (R02291, EC 1.2.1.11). Catalysed by aspartate-semialdehyde dehydrogenase: asd (FGKAn22_08380).
3) L-Aspartate 4-semialdehyde => (2S,4S)-4-Hydroxy-2,3,4,5-tetrahydrodipicolinate. L-Aspartate 4-semialdehyde + Pyruvate <=> (2S,4S)-4-Hydroxy-2,3,4,5-tetrahydrodipicolinate + H2O (R10147, EC 4.3.3.7). Catalysed by 4-hydroxy-tetrahydrodipicolinate synthase: dapA (FGKAn22_06580).
4) (2S,4S)-4-Hydroxy-2,3,4,5-tetrahydrodipicolinate => 2,3,4,5-Tetrahydrodipicolinate. 2,3,4,5-Tetrahydrodipicolinate + NAD+ + H2O <=> (2S,4S)-4-Hydroxy-2,3,4,5-tetrahydrodipicolinate + NADH + H+ (R04198, EC 1.17.1.8). Catalysed by 4-hydroxy-tetrahydrodipicolinate reductase: dapB (FGKAn22_05230). Alternatively: 2,3,4,5-Tetrahydrodipicolinate + NADP+ + H2O <=> (2S,4S)-4-Hydroxy-2,3,4,5-tetrahydrodipicolinate + NADPH + H+ (R04199, EC 1.17.1.8). Catalysed by 4-hydroxy-tetrahydrodipicolinate reductase: dapB.
5) 2,3,4,5-Tetrahydrodipicolinate => N-Succinyl-2-L-amino-6-oxoheptanedioate. Succinyl-CoA + 2,3,4,5-Tetrahydrodipicolinate + H2O <=> CoA + N-Succinyl-2-L-amino-6-oxoheptanedioate (R04365, EC 2.3.1.117). Catalysed by 2,3,4,5-tetrahydropyridine-2,6-dicarboxylate N-succinyltransferase: dapD (FGKAn22_14990).
6) N-Succinyl-2-L-amino-6-oxoheptanedioate <=> N-Succinyl-LL-2,6-diaminoheptanedioate. N-Succinyl-LL-2,6-diaminoheptanedioate + 2-Oxoglutarate <=> N-Succinyl-2-L-amino-6-oxoheptanedioate + L-Glutamate (R04475, EC 2.6.1.17). Catalysed by acetylornithine/N-succinyldiaminopimelate aminotransferase: argD (FGKAn22_18010); N-succinyldiaminopimelate aminotransferase: FGKAn22_14980.
7) N-Succinyl-LL-2,6-diaminoheptanedioate => LL-2,6-Diaminoheptanedioate. N-Succinyl-LL-2,6-diaminoheptanedioate + H2O <=> Succinate + LL-2,6-Diaminoheptanedioate (R02734, EC 3.5.1.18). Catalysed by succinyl-diaminopimelate desuccinylase: dapE (FGKAn22_15020).
8) LL-2,6-Diaminoheptanedioate <=> meso-2,6-Diaminoheptanedioate (R02735, EC 5.1.1.7). Catalysed by diaminopimelate epimerase: dapF (FGKAn22_01500).
9) meso-2,6-Diaminoheptanedioate => L-Lysine. meso-2,6-Diaminoheptanedioate <=> L-Lysine + CO2 (R00451, EC 4.1.1.20). Catalysed by diaminopimelate decarboxylase: lysA (FGKAn22_19670).

## Further reactions
* meso-2,6-Diaminoheptanedioate => UDP-N-acetylmuramoyl-L-alanyl-gamma-D-glutamyl-meso-2,6-diaminopimelate. ATP + UDP-N-acetylmuramoyl-L-alanyl-D-glutamate + meso-2,6-Diaminoheptanedioate <=> ADP + Orthophosphate + UDP-N-acetylmuramoyl-L-alanyl-gamma-D-glutamyl-meso-2,6-diaminopimelate (R02788, EC 6.3.2.13). Catalysed by UDP-N-acetylmuramoyl-L-alanyl-D-glutamate--2,6-diaminopimelate ligase: murE (FGKAn22_21730).
* UDP-N-acetylmuramoyl-L-alanyl-gamma-D-glutamyl-meso-2,6-diaminopimelate => UDP-N-acetylmuramoyl-L-alanyl-D-glutamyl-6-carboxy-L-lysyl-D-alanyl-D-alanine. ATP + UDP-N-acetylmuramoyl-L-alanyl-gamma-D-glutamyl-meso-2,6-diaminopimelate + D-Alanyl-D-alanine <=> ADP + Orthophosphate + UDP-N-acetylmuramoyl-L-alanyl-D-glutamyl-6-carboxy-L-lysyl-D-alanyl-D-alanine (R04617, EC 6.3.2.10). Catalysed by UDP-N-acetylmuramoyl-tripeptide--D-alanyl-D-alanine ligase: murF (FGKAn22_21720).
* L-Homoserine <=> L-Aspartate 4-semialdehyde. L-Homoserine + NAD+ <=> L-Aspartate 4-semialdehyde + NADH + H+ (R01773, EC 1.1.1.3). Catalysed by homoserine dehydrogenase: hom (FGKAn22_06000).
* L-Homoserine <=> L-Aspartate 4-semialdehyde. L-Homoserine + NADP+ <=> L-Aspartate 4-semialdehyde + NADPH + H+ (R01775, EC 1.1.1.3). Catalysed by homoserine dehydrogenase: hom.

## Compounds on the reference map, across all species
Acetyl-CoA; 2-Oxoglutarate; L-Lysine; L-Aspartate; L-Homoserine; 2-Oxoadipate; L-Aspartate 4-semialdehyde; N6-(L-1,3-Dicarboxypropyl)-L-lysine; LL-2,6-Diaminoheptanedioate; meso-2,6-Diaminoheptanedioate; L-2-Aminoadipate; (R)-2-Hydroxybutane-1,2,4-tricarboxylate; 4-Phospho-L-aspartate; L-2-Amino-6-oxoheptanedioate; 2,3,4,5-Tetrahydrodipicolinate; (Z)-But-1-ene-1,2,4-tricarboxylate; L-2-Aminoadipate 6-semialdehyde; N6-Acetyl-LL-2,6-diaminoheptanedioate; N-Succinyl-LL-2,6-diaminoheptanedioate; N-Succinyl-2-L-amino-6-oxoheptanedioate; UDP-N-acetylmuramoyl-L-alanyl-gamma-D-glutamyl-meso-2,6-diaminopimelate; UDP-N-acetylmuramoyl-L-alanyl-D-glutamyl-6-carboxy-L-lysyl-D-alanyl-D-alanine; alpha-Aminoadipoyl-S-acyl enzyme; N-Acetyl-L-2-amino-6-oxopimelate; L-2-Aminoadipate adenylate; Homoisocitrate; L-Pyrrolysine; LysW-gamma-L-alpha-aminoadipate; LysW-gamma-L-alpha-aminoadipyl 6-phosphate; LysW-gamma-L-alpha-aminoadipate 6-semialdehyde; LysW-gamma-L-lysine; (2S,4S)-4-Hydroxy-2,3,4,5-tetrahydrodipicolinate; (2R,3R)-3-Methylornithine; (2R,3R)-3-Methylornithinyl-N6-lysine; (2R,3R)-3-Methylglutamyl-5-semialdehyde-N6-lysine

## Modules complete in this genome
* Lysine biosynthesis, succinyl-DAP pathway, aspartate => lysine (M00016)

## Related pathways
* Glycolysis / Gluconeogenesis; Citrate cycle (TCA cycle); Alanine, aspartate and glutamate metabolism; Glycine, serine and threonine metabolism; Lysine degradation; Peptidoglycan biosynthesis; Pyruvate metabolism
